Organism: Paenirhodobacter populi. Proteins placed by automatic annotation (unreviewed entries).

Member: molybdopterin synthase (EC 2.8.1.12). Genes: D2T33_13515 (A0A443JI80)
  2 [molybdopterin-synthase sulfur-carrier protein]-C-terminal-Gly-aminoethanethioate + cyclic pyranopterin phosphate + H2O = molybdopterin + 2 [molybdopterin-synthase sulfur-carrier protein]-C-terminal Gly-Gly + 2 H(+) [RHEA:26333]
Member: molybdopterin molybdotransferase (EC 2.10.1.1). Genes: D2T33_09115 (A0A443IW06)
  adenylyl-molybdopterin + molybdate = Mo-molybdopterin + AMP + H(+) [RHEA:35047]
Member: GTP 3',8-cyclase (EC 4.1.99.22). Genes: moaA (D2T33_11230, A0A443IUK8)
  GTP + AH2 + S-adenosyl-L-methionine = (8S)-3',8-cyclo-7,8-dihydroguanosine 5'-triphosphate + 5'-deoxyadenosine + L-methionine + A + H(+) [RHEA:49576]
Member: cyclic pyranopterin monophosphate synthase (EC 4.6.1.17). Genes: moaC (D2T33_09110, A0A443IVY7)
  (8S)-3',8-cyclo-7,8-dihydroguanosine 5'-triphosphate = cyclic pyranopterin phosphate + diphosphate [RHEA:49580]

Pathway: molybdopterin biosynthesis (cofactor biosynthesis) in Paenirhodobacter populi.
